KBase model GCF_001010805.1: Glyoxylate and dicarboxylate metabolism
Organism: Spongiibacter sp. IMCC21906
10 reactions and 15 genes.
The model file names no subsystems; reactions are grouped by the subsystem or pathway that their identifiers have in BiGG, VMH, KEGG or MetaCyc, so a group may be only a fragment of its pathway.

reaction | equation | compartment | EC | gene rule | PMID
isocitrate glyoxylate-lyase (succinate-forming) | Isocitrate <=> Succinate + Glyoxalate | cytosol | 4.1.3.1 | IMCC21906_RS04140 | -
aldehyde dehydrogenase (glyoxylate, NAD) | H2O + NAD + Glyoxalate <=> NADH + 2 H+ + Oxalate | cytosol | - | IMCC21906_RS13220 and IMCC21906_RS01910 and IMCC21906_RS03025 and IMCC21906_RS13520 and IMCC21906_RS12610 | -
4-hydroxy-2-oxoglutarate glyoxylate-lyase (pyruvate-forming) | 4-Hydroxy-2-oxoglutarate <=> Pyruvate + Glyoxalate | cytosol | 4.1.3.16, 4.1.3.42 | IMCC21906_RS07540 | -
(R)-3-Hydroxybutanoyl-CoA:NADP+ oxidoreductase | NADP + (R)-3-Hydroxybutanoyl-CoA <=> NADPH + H+ + Acetoacetyl-CoA | cytosol | 1.1.1.36 | IMCC21906_RS00760 | -
hydrogen-peroxide:hydrogen-peroxide oxidoreductase | 2 H2O2 => 2 H2O + O2 | cytosol | 1.11.1.21, 1.11.1.6 | IMCC21906_RS07280 and IMCC21906_RS06580 | -
10-Formyltetrahydrofolate amidohydrolase | H2O + 10-Formyltetrahydrofolate => Formate + H+ + Tetrahydrofolate | cytosol | 3.5.1.10 | IMCC21906_RS11055 | -
Formate:NAD+ oxidoreductase | NAD + Formate => NADH + CO2 | cytosol | 1.17.1.9, 1.2.1.2 | IMCC21906_RS00995 and IMCC21906_RS01345 | -
L-Glutamate:ferredoxin oxidoreductase (transaminating) | 2 L-Glutamate + 2 Oxidizedferredoxin <=> 2-Oxoglutarate + L-Glutamine + 2 H+ + 2 Reducedferredoxin | cytosol | 1.4.7.1 | IMCC21906_RS15650 | -
2-Phosphoglycolate phosphohydrolase | H2O + 2-Phosphoglycolate => Phosphate + Glycolate | cytosol | 3.1.3.18 | IMCC21906_RS07485 | -
hydroxypyruvate carboxy-lyase (glycolaldehyde-forming) | CO2 + Glycolaldehyde => H+ + Hydroxypyruvate | cytosol | 4.1.1.40 | - | -